Pathway: Base excision repair - Sulfuricurvum kujiense
KEGG pathway sku03410
Organism: Sulfuricurvum kujiense (Prokaryotes > Bacteria > Campylobacterota > Sulfuricurvum)
The steps and any description are KEGG's general ones. This genome's genes are matched to them by orthology.
Only part of this genome's gene assignments is listed here.
Class: Genetic Information Processing > Replication and repair

Genes
  Sulku_1191: exodeoxyribonuclease III [K01142; EC 3.1.11.2]
  Sulku_0259: Endonuclease IV [K01151; EC 3.1.21.2]
  Sulku_1795: DNA-3-methyladenine glycosylase I [K01246; EC 3.2.2.20]
  Sulku_0815: DNA ligase, NAD-dependent [K01972; EC 6.5.1.2]
  Sulku_0773: A/G-specific DNA-adenine glycosylase [K03575; EC 3.2.2.31]
  Sulku_1864: Uracil-DNA glycosylase [K03648; EC 3.2.2.27]
  Sulku_0622: endonuclease III [K10773; EC 3.2.2.-, 4.2.99.18]
  Sulku_1369: Uracil-DNA glycosylase superfamily [K21929; EC 3.2.2.27]
